A KEGG organism pathway
Organism: Halobacterium litoreum (Prokaryotes > Archaea > Methanobacteriota > Halobacterium)
Derived from the reference map by orthology, which does not show that the pathway is active here.

[Reactions]
- beta-Alanine <=> 3-Oxopropanoate. beta-Alanine + 2-Oxoglutarate <=> 3-Oxopropanoate + L-Glutamate (R00908, EC 2.6.1.19). Catalysed by 4-aminobutyrate aminotransferase: LT972_04275.
- beta-Alanine => D-4'-Phosphopantothenate. ATP + (R)-4-Phosphopantoate + beta-Alanine <=> AMP + Diphosphate + D-4'-Phosphopantothenate (R09379, EC 6.3.2.36). Catalysed by 4-phosphopantoate---beta-alanine ligase: LT972_11570.
- L-Aspartate => beta-Alanine. L-Aspartate <=> beta-Alanine + CO2 (R00489, EC 4.1.1.11). Catalysed by tyrosine decarboxylase / aspartate 1-decarboxylase: mfnA (LT972_11145).
- 5,6-Dihydrouracil <=> 3-Ureidopropionate. 5,6-Dihydrouracil + H2O <=> 3-Ureidopropionate (R02269, EC 3.5.2.2). Catalysed by dihydropyrimidinase: LT972_04885.
- 3-Aminopropanal => beta-Alanine. 3-Aminopropanal + NAD+ + H2O <=> beta-Alanine + NADH + H+ (R00904, EC 1.2.1.3). Catalysed by aldehyde dehydrogenase (NAD+): LT972_08460, LT972_13285.
- 4-Aminobutyraldehyde => 4-Aminobutanoate. 4-Aminobutyraldehyde + NAD+ + H2O <=> 4-Aminobutanoate + NADH + H+ (R02549, EC 1.2.1.3). Catalysed by aldehyde dehydrogenase (NAD+): LT972_08460, LT972_13285.

Name of this pathway: beta-Alanine metabolism - Halobacterium litoreum
KEGG pathway hlu00410
Class: Metabolism > Metabolism of other amino acids
